Biosynthesis of various plant secondary metabolites - Yokenella regensburgei
KEGG pathway yre00999
Organism: Yokenella regensburgei (Prokaryotes > Bacteria > Enterobacteria > Yokenella)
Projected from a reference pathway through KEGG orthologs, so not all of it need apply to this organism.
Class: Metabolism > Biosynthesis of other secondary metabolites

## Reactions
- L-Methionine => S-Adenosyl-L-methionine. Orthophosphate + Diphosphate + S-Adenosyl-L-methionine <=> ATP + L-Methionine + H2O (R00177, EC 2.5.1.6). Catalysed by S-adenosylmethionine synthetase: metK (HEC60_14270).
- cis-beta-D-Glucosyl-2-hydroxycinnamate => cis-2-Hydroxycinnamate. cis-beta-D-Glucosyl-2-hydroxycinnamate + H2O <=> cis-2-Hydroxycinnamate + D-Glucose (R04998, EC 3.2.1.21). Catalysed by beta-glucosidase: HEC60_04655, bglX (HEC60_10235).
- 3-Dehydroshikimate => 3,5-Dehydroshikimate. 3-Dehydroshikimate + NADP+ <=> 3,5-Dehydroshikimate + NADPH + H+ (R12885, EC 1.1.1.25). Catalysed by shikimate dehydrogenase: aroE (HEC60_15890).
